One subsystem of EMBL GEMs Natronohydrobacter thiooxidans AH01, a genome-scale metabolic model of Natronohydrobacter thiooxidans AH01: 32 reactions and 29 genes.
The model file names no subsystems; reactions are grouped by the subsystem or pathway that their identifiers have in BiGG, VMH, KEGG or MetaCyc, so a group may be only a fragment of its pathway.

reaction | equation | compartment | EC | gene rule | PMID
Calcium / sodium antiporter (1:1) | Calcium [cytosol] + Sodium [periplasm] <-> Sodium [cytosol] + Calcium [periplasm] | several | - | WP_071795882.1 | -
Chloride transport out via proton antiport (2:1) (periplasm) | H+ [cytosol] + 2 Chloride [periplasm] -> 2 Chloride [cytosol] + H+ [periplasm] | several | - | - | -
Cuprous Oxidase (Cu+1) | 4 Cu+ + 4 H+ + O2 -> 4 Cu2+ + 2 H2O | periplasm | 1.16.3 | WP_071796151.1 | -
Copper transport in via permease (no H+) | Cu2+ [periplasm] -> Cu2+ [cytosol] | several | - | WP_071797136.1 | -
Copper (Cu+2) ABC transporter (periplasm) | ATP [cytosol] + Cu2+ [cytosol] + H2O [cytosol] -> ADP [cytosol] + H+ [cytosol] + Phosphate [cytosol] + Cu2+ [periplasm] | several | 3.6.3.4 | WP_071799368.1 | -
Iron (+2) transport in via permease (no H+) | Fe2+ [periplasm] -> Fe2+ [cytosol] | several | - | WP_071797136.1 | -
Fe-enterobactin transport via ABC system (periplasm) | ATP [cytosol] + H2O [cytosol] + Fe-enterobactin [periplasm] -> ADP [cytosol] + Fe-enterobactin [cytosol] + H+ [cytosol] + Phosphate [cytosol] | several | 3.6.3.34 | - | -
Fe-enterobactin reduction (Fe(III)-unloading) | 2 Fe-enterobactin + Reduced FMN -> 2 Enterochelin + 2 Fe2+ + FMN + 2 H+ | cytosol | - | - | -
Enterochelin transport (secretion periplasm) | Enterochelin [periplasm] + H+ [periplasm] -> H+ [cytosol] + Enterochelin [extracellular space] | several | - | WP_071798698.1 | -
Ferroxidase | 4 Fe2+ + 4 H+ + O2 -> 4 Fe3+ + 2 H2O | periplasm | 1.16.3.1 | WP_071796151.1 | -
Magnesium (Mg+2) ABC transporter (ubtake, periplasm) | ATP [cytosol] + H2O [cytosol] + Magnesium [periplasm] -> ADP [cytosol] + H+ [cytosol] + Magnesium [cytosol] + Phosphate [cytosol] | several | 3.6.3.2 | WP_071798524.1 or WP_071799473.1 | -
Molybdate transport via ABC system (periplasm) | ATP [cytosol] + H2O [cytosol] + Molybdate [periplasm] -> ADP [cytosol] + H+ [cytosol] + Molybdate [cytosol] + Phosphate [cytosol] | several | 3.6.3.29 | WP_071795305.1 and WP_071795307.1 and WP_071795455.1 | -
Sodium transport out via proton antiport (cytoplasm to periplasm) | Sodium [cytosol] + H+ [periplasm] -> H+ [cytosol] + Sodium [periplasm] | several | - | WP_071794952.1 or WP_071795195.1 or WP_071795658.1 | -
Ammonia reversible transport (periplasm) | Ammonium [periplasm] <-> Ammonium [cytosol] | several | - | none (spontaneous) | -
Nitrate transport in via nitrite antiport (periplasm) | Nitrite [cytosol] + Nitrate [periplasm] -> Nitrate [cytosol] + Nitrite [periplasm] | several | - | WP_071797120.1 | -
O2 transport via diffusion (periplasm) | O2 [periplasm] <-> O2 [cytosol] | several | - | none (spontaneous) | -
Phosphate transport via ABC system (uptake, periplasm) | ATP [cytosol] + H2O [cytosol] + Phosphate [periplasm] -> ADP [cytosol] + H+ [cytosol] + 2 Phosphate [cytosol] | several | 3.6.3.27 | WP_071798425.1 and WP_071798427.1 and WP_084657678.1 and WP_084657723.1 | -
Sulfate transport via ABC system (periplasm) | ATP [cytosol] + H2O [cytosol] + Sulfate [periplasm] -> ADP [cytosol] + H+ [cytosol] + Phosphate [cytosol] + Sulfate [cytosol] | several | 3.6.3.25 | WP_071795305.1 and WP_071795307.1 and WP_071795455.1 | -
Cadmium (Cd+2) transport out via proton antiport (periplasm) | Cadmium [cytosol] + H+ [periplasm] -> H+ [cytosol] + Cadmium [periplasm] | several | - | WP_071796164.1 | -
Cadmium (+2) transport in via permease (no H+) | Cadmium [periplasm] -> Cadmium [cytosol] | several | - | WP_071797136.1 | -
Cobalt II transport via ABC system periplasm I | ATP [cytosol] + H2O [cytosol] + Co2+ [periplasm] -> ADP [cytosol] + Co2+ [cytosol] + H+ [cytosol] + Phosphate [cytosol] | several | - | WP_071796361.1 and WP_071796362.1 and WP_071796363.1 | -
Cobalt (Co+2) transport out via proton antiport (periplasm) | Co2+ [cytosol] + H+ [periplasm] -> H+ [cytosol] + Co2+ [periplasm] | several | - | WP_071796164.1 | -
Cobalt transport in via permease (no H+) | Co2+ [periplasm] -> Co2+ [cytosol] | several | - | WP_071797136.1 | -
Potassium transport in via proton symport (periplasm) | H+ [periplasm] + Potassium [periplasm] -> H+ [cytosol] + Potassium [cytosol] | several | - | WP_071797929.1 or (WP_071797929.1 and WP_071798299.1) | -
Potassium transport out via proton antiport (periplasm) | Potassium [cytosol] + H+ [periplasm] -> H+ [cytosol] + Potassium [periplasm] | several | - | WP_071795658.1 or WP_071796838.1 or WP_071796890.1 | -
Manganese (Mn+2) transport out via proton antiport (periplasm) | Mn2+ [cytosol] + H+ [periplasm] -> H+ [cytosol] + Mn2+ [periplasm] | several | - | WP_071796164.1 | -
Manganese transport in via permease (no H+) | Mn2+ [periplasm] -> Mn2+ [cytosol] | several | - | WP_071797136.1 | -
Nickle (Ni+2) transport out via proton antiport (periplasm) | Nickel [cytosol] + H+ [periplasm] -> H+ [cytosol] + Nickel [periplasm] | several | - | WP_071796164.1 | -
Nickel transport via ABC system (uptake, periplasm) | ATP [cytosol] + H2O [cytosol] + Nickel [periplasm] -> ADP [cytosol] + H+ [cytosol] + Nickel [cytosol] + Phosphate [cytosol] | several | 3.6.3.24 | WP_071796361.1 and WP_071796362.1 and WP_071796363.1 | -
Zinc (Zn+2) transport out via proton antiport (periplasm) | Zinc [cytosol] + H+ [periplasm] -> H+ [cytosol] + Zinc [periplasm] | several | - | WP_071796164.1 | -
Zinc transport in via permease (no H+) | Zinc [periplasm] -> Zinc [cytosol] | several | - | WP_071797136.1 | -
Zinc (Zn+2) transport via ABC system (periplasm) | ATP [cytosol] + H2O [cytosol] + Zinc [periplasm] -> ADP [cytosol] + H+ [cytosol] + Phosphate [cytosol] + Zinc [cytosol] | several | 3.6.3.5 | WP_071796990.1 and WP_071796992.1 and WP_071797092.1 | -

Subsystem: Inorganic Ion Transport and Metabolism